Pathway: Ascorbate and aldarate metabolism - Drosophila sechellia
KEGG pathway dse00053
Organism: Drosophila sechellia (Eukaryotes > Animals > Insects > Diptera)
The steps and any description are KEGG's general ones. This genome's genes are matched to them by orthology.
Class: Metabolism > Carbohydrate metabolism

Ascorbate biosynthesis, animals, glucose-1P => ascorbate (module M00129, partly present):
1) D-Glucose 1-phosphate => UDP-glucose. UTP + D-Glucose 1-phosphate <=> Diphosphate + UDP-glucose (R00289, EC 2.7.7.9). Catalysed by UTP--glucose-1-phosphate uridylyltransferase: UGP (6605002).
2) UDP-glucose => UDP-glucuronate. UDP-glucose + H2O + 2 NAD+ <=> UDP-glucuronate + 2 NADH + 2 H+ (R00286, EC 1.1.1.22). Catalysed by UDPglucose 6-dehydrogenase: sgl (6611076).
3) UDP-glucuronate <=> beta-D-Glucuronoside. UDP-glucuronate + ROH <=> UDP + beta-D-Glucuronoside (R01383, EC 2.4.1.17). Catalysed by glucuronosyltransferase: Ugt303A1 (6606870), Ugt35A1 (6606873), Ugt35E2 (6606875), Ugt35C1 (6606886), Ugt37C1 (6609502), Ugt307A1 (6611498), Ugt35D1 (6612980), Ugt36A1 (6613263), Ugt49B2 (6614348), Ugt37C2 (6614428), Ugt37D1 (6614430), Ugt301D1 (6614556), Ugt36F1 (6614592), Ugt49B1 (6615332), Ugt49C1 (6615333), Ugt317A1 (6615559), Ugt37A1 (6618128), Ugt316A1 (6618381).
4) beta-D-Glucuronoside => D-Glucuronate. H2O + beta-D-Glucuronoside <=> D-Glucuronate + Alcohol (R01478, EC 3.2.1.31). Catalysed by beta-glucuronidase: 6609892, betaGlu (6619528).
5) D-Glucuronate <=> L-Gulonate. L-Gulonate + NADP+ <=> D-Glucuronate + NADPH + H+ (R01481, EC 1.1.1.2). Catalysed by alcohol dehydrogenase (NADP+): 6614318.
6) L-Gulonate <=> L-Gulono-1,4-lactone. Reaction R02933. No gene is listed for this step.
7) L-Gulono-1,4-lactone => Ascorbate. Reaction R03184 then R00647 or R10053. No gene is listed for this step.

Further reactions:
* myo-Inositol => D-Glucuronate. myo-Inositol + Oxygen <=> D-Glucuronate + H2O (R01184, EC 1.13.99.1). Catalysed by inositol oxygenase: Miox (6605411).
* UDP-glucuronate => D-Glucuronate. UDP-glucuronate + H2O <=> UDP + D-Glucuronate (R08615, EC 2.4.1.17). Catalysed by glucuronosyltransferase: Ugt303A1, Ugt35A1, Ugt35E2, Ugt35C1, Ugt37C1, Ugt307A1, Ugt35D1, Ugt36A1, Ugt49B2, Ugt37C2, Ugt37D1, Ugt301D1, Ugt36F1, Ugt49B1, Ugt49C1, Ugt317A1, Ugt37A1, Ugt316A1.
* D-Glucuronolactone <=> D-Glucarate. D-Glucuronolactone + NAD+ + 2 H2O <=> D-Glucarate + NADH + H+ (R02957, EC 1.2.1.3). Catalysed by aldehyde dehydrogenase (NAD+): Aldh (6611805), 6617108; aldehyde dehydrogenase family 7 member A1: Aldh7A1 (6618402).
* 2,5-Dioxopentanoate <=> 2-Oxoglutarate. 2,5-Dioxopentanoate + NADP+ + H2O <=> 2-Oxoglutarate + NADPH + H+ (R00264, EC 1.2.1.3). Catalysed by aldehyde dehydrogenase (NAD+): Aldh, 6617108.
